Path2Models BMID000000141866: Propanoate metabolism
Organism: Pyrobaculum sp. 1860
14 reactions and 24 genes.
The model assigns no subsystems; reactions are grouped by the KEGG pathway of their KEGG reaction, so a group may be only a fragment of its pathway. Arrows are two-way because the pipeline did not curate directions.

- CoA + acetoacetyl-CoA(4-) ⇌ 2 acetyl-CoA(4-) in the intracellular. Acetyl-CoA:acetyl-CoA C-acetyltransferase (EC 2.3.1.16, 2.3.1.9), encoded by P186_RS03900 or P186_RS05200 or P186_RS05205 or P186_RS05235 or P186_RS12120 or P186_RS12580.
- CoA + 3-oxopropanoate + NAD(+) ⇌ NADH(2-) + CO(2) + acetyl-CoA(4-) in the intracellular. 3-Oxopropanoate:NAD+ oxidoreductase (decarboxylating, CoA-acetylating) (EC 1.2.1.-, 1.2.1.18, 1.2.1.27), encoded by P186_RS08885.
- CO(2) + acetyl-CoA(4-) + NADPH ⇌ CoA + 3-oxopropanoate + NADP(+) in the intracellular. 3-Oxopropanoate:NADP+ oxidoreductase (decarboxylating, CoA-acetylating) (EC 1.2.1.-, 1.2.1.18), encoded by P186_RS08885.
- 3-oxopropanoate + L-glutamate ⇌ beta-alanine zwitterion + 2-oxoglutarate in the intracellular. beta-alanine:2-oxoglutarate aminotransferase (EC 2.6.1.19, 2.6.1.55), encoded by P186_RS00545.
- 3-oxopropanoate + L-alanine zwitterion ⇌ beta-alanine zwitterion + pyruvate in the intracellular. L-Alanine:3-oxopropanoate aminotransferase (EC 2.6.1.18), encoded by P186_RS00545.
- H(+) + malonyl-CoA(5-) + NADPH ⇌ CoA + 3-oxopropanoate + NADP(+) in the intracellular. 3-oxopropanoate:NADP+ oxidoreductase (CoA-malonylating) (EC 1.2.1.-, 1.2.1.18, 1.2.1.75), encoded by P186_RS08885.
- CoA + NAD(+) + (S)-methylmalonate semialdehyde ⇌ NADH(2-) + CO(2) + propionyl-CoA(4-) in the intracellular. (S)-Methylmalonate semialdehyde:NAD+ oxidoreductase (CoA-propanoylating) (EC 1.2.1.27), encoded by P186_RS08885.
- 2 H(+) + CO(2) + 2 reduced ferredoxin + propionyl-CoA(4-) ⇌ CoA + 2-oxobutanoate + 2 oxidized ferredoxin in the intracellular. 2-oxobutanoate:ferredoxin 2-oxidoreductase (CoA-propanoylating) (EC 1.2.7.1, 1.2.7.2), encoded by P186_RS06150 or P186_RS06155 or P186_RS06160 or porB or P186_RS09935 or P186_RS09940 or P186_RS09945 or P186_RS11470 or P186_RS11475 or P186_RS11480 or porB.
- H(+) + NADH(2-) + (R)-methylmalonyl-CoA(5-) ⇌ CoA + NAD(+) + (S)-methylmalonate semialdehyde in the intracellular. 3-Oxopropanoate:NAD+ oxidoreductase (decarboxylating, CoA-acetylating) (EC 1.2.1.18), encoded by P186_RS08885.
- H(+) + AMP + propionyl-CoA(4-) ⇌ CoA + propanoyl-AMP(1-) in the intracellular. Propionyladenylate:CoA propionyltransferase (EC 6.2.1.1, 6.2.1.17), encoded by P186_RS05210 or acs or P186_RS07790.
- H(+) + ATP + propionate ⇌ diphosphate(3-) + propanoyl-AMP(1-) in the intracellular. ATP:propanoate adenylyltransferase (EC 2.8.3.1, 6.2.1.1, 6.2.1.17), encoded by P186_RS05210 or acs or P186_RS07790.
- (2R,3S)-2-methylcitrate ⇌ (Z)-but-2-ene-1,2,3-tricarboxylate + H2O in the intracellular. 2-Hydroxybutane-1,2,3-tricarboxylate hydro-lyase (EC 4.2.1.79), encoded by P186_RS00285.
- ADP + phosphate + succinyl-CoA(5-) ⇌ CoA + succinate(2-) + ATP in the intracellular. Succinate:CoA ligase (ADP-forming) (EC 6.2.1.4, 6.2.1.5), encoded by sucC or sucD.
- H(+) + CoA + succinate(2-) + GTP ⇌ GDP(2-) + phosphate + succinyl-CoA(5-) in the intracellular. Succinate:CoA ligase (GDP-forming) (EC 6.2.1.4), encoded by sucC or sucD.

Genes: sucC, sucD, P186_RS03900, P186_RS05200, P186_RS05205, P186_RS05235, P186_RS12120, P186_RS12580, P186_RS08885, P186_RS00545, P186_RS00285, P186_RS05210, acs, P186_RS07790, P186_RS06150, P186_RS06155, P186_RS06160, porB, P186_RS09935, P186_RS09940, P186_RS09945, P186_RS11470, P186_RS11475, P186_RS11480